Organism: Collybiopsis confluens. Proteins placed by automatic annotation (unreviewed entries).

Member: gamma-glutamyltransferase (EC 2.3.2.2); glutathione gamma-glutamate hydrolase (EC 3.4.19.13). Genes: D9757_003187 (A0A8H5HYT1)
  an N-terminal (5-L-glutamyl)-[peptide] + an alpha-amino acid = 5-L-glutamyl amino acid + an N-terminal L-alpha-aminoacyl-[peptide] [RHEA:23904]
  an S-substituted glutathione + H2O = an S-substituted L-cysteinylglycine + L-glutamate [RHEA:59468]
  glutathione + H2O = L-cysteinylglycine + L-glutamate [RHEA:28807]
Member: glutathione gamma-glutamate hydrolase (EC 3.4.19.13); gamma-glutamyltransferase (EC 2.3.2.2). Genes: D9757_006100 (A0A8H5HHD7)
  glutathione + H2O = L-cysteinylglycine + L-glutamate [RHEA:28807]
  an S-substituted glutathione + H2O = an S-substituted L-cysteinylglycine + L-glutamate [RHEA:59468]
  an N-terminal (5-L-glutamyl)-[peptide] + an alpha-amino acid = 5-L-glutamyl amino acid + an N-terminal L-alpha-aminoacyl-[peptide] [RHEA:23904]

Pathway: glutathione metabolism (sulfur metabolism) in Collybiopsis confluens.
